MapMan bin: RNA processing > RNA surveillance > exosome complex > EXO9 core complex > component RRP40
Species: Daucus carota
Database: MapMan bin assignment (PLAZA 5.0)
Identifier: 16.4.1.1.1
Parent bin: RNA processing > RNA surveillance > exosome complex > EXO9 core complex

Genes assigned to this bin (2):
- DCAR_016485
- DCAR_028017
